Mitochondrial beta-oxidation
Bos taurus pathway, WikiPathways WP5241
This pathway was inferred from Homo sapiens pathway WP5241.gpml (WP5241_r142563) with a 90.0% conversion rate.
Classified as: lipid metabolic pathway; fatty acid beta degradation pathway; classic metabolic pathway

Human mitochondrial beta-oxidation, starting with arachidonic acid, linoleic acid, oleic acid, docosahexaenoic acid, and stearic acid.

Interactions (the order is not curated; it follows the arrows of the diagram):
1. Linoleic acid => Linoleoyl-CoA (catalysed by Long-chain-fatty-acid--CoA ligase; Rhea 33652; EC:6.2.1.3)
2. Linoleoyl-CoA => (2E,9Z,12Z)-octadecatrienoyl-CoA (Rhea 48188)
3. (2E,9Z,12Z)-octadecatrienoyl-CoA => 3S-hydroxy-9Z,12Z-octadecadienoyl-CoA
4. 3S-hydroxy-9Z,12Z-octadecadienoyl-CoA => (9Z,12Z)-3-oxolinoleoyl-CoA
5. (9Z,12Z)-3-oxolinoleoyl-CoA => 7Z,10Z-hexadecadienoyl-CoA
6. 7Z,10Z-hexadecadienoyl-CoA => 2E,7Z,10Z-hexadecatrienoyl-CoA
7. 2E,7Z,10Z-hexadecatrienoyl-CoA => 3S-hydroxy-7Z,10Z-hexadecadienoyl-CoA (catalysed by ECHS1; PMID 26251176)
8. 3S-hydroxy-7Z,10Z-hexadecadienoyl-CoA => 3-oxo-7Z,10Z-hexadecadienoyl-CoA (catalysed by HSD17B10; PMID 9553139)
9. 3-oxo-7Z,10Z-hexadecadienoyl-CoA => 5Z,8Z-tetradecadienoyl-CoA
10. 5Z,8Z-tetradecadienoyl-CoA => 2E,5Z,8Z-tetradecatrienoyl-CoA
11. 2E,5Z,8Z-tetradecatrienoyl-CoA => 3S-hydroxy-5Z,8Z-tetradecadienoyl-CoA (catalysed by ECHS1; PMID 26251176)
12. 3S-hydroxy-5Z,8Z-tetradecadienoyl-CoA => 3-oxo-5Z,8Z-tetradecadienoyl-CoA (catalysed by HSD17B10; PMID 9553139)
13. 3-oxo-5Z,8Z-tetradecadienoyl-CoA => 3Z,6Z-dodecadienoyl-CoA (catalysed by ACAA2)
14. 3Z,6Z-dodecadienoyl-CoA => 2E,6Z-dodecadienoyl-CoA (catalysed by ECI1; PMID 7818490)
15. 2E,6Z-dodecadienoyl-CoA => 3S-Hydroxy-6Z-dodecenoyl-CoA (catalysed by ECHS1; PMID 26251176)
16. 3S-Hydroxy-6Z-dodecenoyl-CoA => 3-oxo-6Z-dodecenoyl-CoA (catalysed by HSD17B10; PMID 9553139)
17. 3-oxo-6Z-dodecenoyl-CoA => 4Z-decenoyl-CoA (catalysed by ACAA2)
18. 4Z-decenoyl-CoA => 2E,4Z-decadienoyl-CoA (catalysed by ACADSB; PMID 7698750)
19. 2E,4Z-decadienoyl-CoA => 3E-decenoyl-CoA
20. 3E-decenoyl-CoA => 2E-Decenoyl-CoA (catalysed by EHHADH; Rhea 45753)
21. 2E-Decenoyl-CoA => 3S-hydroxy-decanoyl-CoA (catalysed by ECHS1; PMID 26251176)
22. 3S-hydroxy-decanoyl-CoA => 3-oxo-decanoyl-CoA (catalysed by HSD17B10; Rhea 31188; PMID 9553139)
23. 3-oxo-decanoyl-CoA => Octanoyl-CoA (catalysed by ACAA2; Rhea 31089)
24. Octanoyl-CoA => 2E-octanoyl-CoA (catalysed by ACADSB; Rhea 48180; PMID 7698750)
25. 2E-octanoyl-CoA => 3S-hydroxy-octanoyl-CoA (catalysed by ECHS1; Rhea 31201; PMID 26251176)
26. 3S-hydroxy-octanoyl-CoA => 3-oxo-octanoyl-CoA (catalysed by HSD17B10; PMID 9553139)
27. 3-oxo-octanoyl-CoA => Hexanoyl-CoA (catalysed by ACAA2; Rhea 31205)
28. Hexanoyl-CoA => 2E-hexenoyl-CoA (catalysed by ACADSB; Rhea 43464; PMID 7698750)
29. 2E-hexenoyl-CoA => 3S-hydroxyhexanoyl-CoA (catalysed by ECHS1; Rhea 30549; PMID 26251176)
30. 3S-hydroxyhexanoyl-CoA => 3-Oxohexanoyl-CoA (catalysed by HSD17B10; Rhea 31144; PMID 9553139)
31. 3-Oxohexanoyl-CoA => Butyryl-CoA (catalysed by ACAA2; Rhea 31113)
32. Butyryl-CoA => 2E-butanoyl-CoA (catalysed by ACADSB; Rhea 24004; PMID 7698750)
33. 2E-butanoyl-CoA => 3S-hydroxybutanoyl-CoA (catalysed by ECHS1; Rhea 26560; PMID 26251176)
34. 3S-hydroxybutanoyl-CoA => 3-oxo-butanoyl-CoA (catalysed by HSD17B10; Rhea 16197; PMID 9553139)
35. 3S-hydroxybutanoyl-CoA => 3-oxo-butanoyl-CoA (Rhea 30799)
36. 3-oxo-butanoyl-CoA => Acetyl-CoA (catalysed by ACAA2)
37. gamma-Linolenic acid => gamma-linolenoyl-CoA (catalysed by Long-chain-fatty-acid--CoA ligase)
38. gamma-linolenoyl-CoA => 2E,6Z,9Z,12Z-octadecatetraenoyl-CoA
39. 2E,6Z,9Z,12Z-octadecatetraenoyl-CoA => 3S-hydroxy-gamma-linoleoyl-CoA
40. 3S-hydroxy-gamma-linoleoyl-CoA => 3-oxo-gamma-linoleoyl-CoA
41. 3-oxo-gamma-linoleoyl-CoA => 4Z,7Z,10Z-hexadecatrienoyl-CoA
42. 4Z,7Z,10Z-hexadecatrienoyl-CoA => 2E,4Z,7Z,10Z-hexadecatetraenoyl-CoA
43. 2E,4Z,7Z,10Z-hexadecatetraenoyl-CoA => 3E,7Z,10Z-hexadecatrienoyl-CoA
44. 3E,7Z,10Z-hexadecatrienoyl-CoA => 2E,7Z,10Z-hexadecatrienoyl-CoA
45. Arachidonic acid => Arachidonyl-CoA (catalysed by Long-chain-fatty-acid--CoA ligase)
46. Arachidonyl-CoA => 2E,5Z,8Z,11Z,14Z-eicosapentaenoyl-CoA
47. 2E,5Z,8Z,11Z,14Z-eicosapentaenoyl-CoA => 3S-Hydroxy-arachidonoyl-CoA
48. 3S-Hydroxy-arachidonoyl-CoA => 3-oxo-arachidonoyl-CoA
49. 3-oxo-arachidonoyl-CoA => 3Z,6Z,9Z,12Z-octadecatetraenoyl-CoA
50. 3Z,6Z,9Z,12Z-octadecatetraenoyl-CoA => 2E,6Z,9Z,12Z-octadecatetraenoyl-CoA
51. 9Z-palmitoleic acid => 9-palmitoleoyl-CoA (catalysed by ACSL3; Rhea 33647)
52. 9-palmitoleoyl-CoA => 2E-9Z-hexadecadienoyl-CoA (Rhea 47304)
53. 2E-9Z-hexadecadienoyl-CoA => 3S-Hydroxy-9Z-hexadecenoyl-CoA (catalysed by ECHS1; PMID 26251176)
54. 3S-Hydroxy-9Z-hexadecenoyl-CoA => 3-oxo-9Z-hexadecenoyl-CoA
55. 3-oxo-9Z-hexadecenoyl-CoA => 7Z-tetradecenoyl-CoA
56. 7Z-tetradecenoyl-CoA => 2E,7Z-tetradecadienoyl-CoA
57. 2E,7Z-tetradecadienoyl-CoA => 3S-hydroxy-7Z-tetradecadienoyl-CoA (catalysed by ECHS1; PMID 26251176)
58. 3S-hydroxy-7Z-tetradecadienoyl-CoA is linked to 3-oxo-7Z-tetradecadienoyl-CoA (3-hydroxyacyl-CoA dehydrogenase)
59. 3-oxo-7Z-tetradecadienoyl-CoA is linked to 5Z-dodecenoyl-CoA (3-ketoacyl-CoA thiolase)
60. 5Z-dodecenoyl-CoA is linked to 2E,5Z-dodecadienoyl-CoA (acyl-CoA dehydrogenase)
61. 2E,5Z-dodecadienoyl-CoA is linked to 3S-Hydroxy-5Z-dodecenoyl-CoA (catalysed by ECHS1; enoyl-CoA hydratase; PMID 26251176)
62. 3S-Hydroxy-5Z-dodecenoyl-CoA is linked to 3-oxo-5Z-dodecenoyl-CoA (3-hydroxyacyl-CoA dehydrogenase)
63. 3-oxo-5Z-dodecenoyl-CoA is linked to 3Z-decenoyl-CoA (3-ketoacyl-CoA thiolase)
64. 3Z-decenoyl-CoA => 2E-Decenoyl-CoA (catalysed by ECI1; Rhea 23717; PMID 7818490)
65. Stearic acid => Stearoyl-CoA (catalysed by Long-chain-fatty-acid--CoA ligase)
66. Stearoyl-CoA => 2E-Octadecenoyl-CoA (Rhea 47240)
67. 2E-Octadecenoyl-CoA => 3S-hydroxystearoyl-CoA
68. 3S-hydroxystearoyl-CoA => 3-oxostearoyl-CoA
69. 3-oxostearoyl-CoA => Palmitoyl-CoA
70. Palmitoyl-CoA => 2E-hexadecenoyl-CoA (Rhea 43448)
71. 2E-hexadecenoyl-CoA => 3S-hydroxypalmitoyl-CoA (catalysed by ECHS1; Rhea 31165; PMID 26251176)
72. 3S-hydroxypalmitoyl-CoA => 3-oxopalmitoyl-CoA (catalysed by HSD17B10; Rhea 31160; PMID 9553139)
73. 3-oxopalmitoyl-CoA => myristoyl-CoA (catalysed by ACAA2)
74. myristoyl-CoA => 2E-tetradecenoyl-CoA (catalysed by ACADSB; Rhea 40183; PMID 7698750)
75. 2E-tetradecenoyl-CoA => 3S-Hydroxymyristoyl-CoA (catalysed by ECHS1; PMID 26251176)
76. 3S-Hydroxymyristoyl-CoA => 3-oxo-myristoyl-CoA (catalysed by HSD17B10; Rhea 31168; PMID 9553139)
77. 3-oxo-myristoyl-CoA => Lauroyl-CoA (catalysed by ACAA2; Rhea 31093)
78. Lauroyl-CoA => 2E-Dodecenoyl-CoA (catalysed by ACADSB; Rhea 47296; PMID 7698750)
79. 2E-Dodecenoyl-CoA => 3S-hydroxylauroyl-CoA (catalysed by ECHS1; Rhea 31077; PMID 26251176)
80. 3S-hydroxylauroyl-CoA => 3-oxo-lauroyl-CoA (catalysed by HSD17B10; Rhea 31180; PMID 9553139)
81. 3-oxo-lauroyl-CoA => Decanoyl-CoA (catalysed by ACAA2; Rhea 31185)
82. Decanoyl-CoA => 2E-Decenoyl-CoA (catalysed by ACADSB; Rhea 48176; PMID 7698750)
83. Palmitic acid => Palmitoyl-CoA (catalysed by Long-chain-fatty-acid--CoA ligase; Rhea 30751)
84. Myristic acid => myristoyl-CoA (catalysed by Long-chain-fatty-acid--CoA ligase)
85. Lauric acid => Lauroyl-CoA
86. Oleic acid => oleoyl-CoA (catalysed by Long-chain-fatty-acid--CoA ligase)
87. oleoyl-CoA => 2E,9Z-octadecadienoyl-CoA
88. 2E,9Z-octadecadienoyl-CoA => 3S-Hydroxy-oleoyl-CoA (Rhea 47425)
89. 3S-Hydroxy-oleoyl-CoA => 3-oxo-oleoyl-CoA (Rhea 47429)
90. 3-oxo-oleoyl-CoA => 7Z-hexadecenoyl-CoA (Rhea 47401)
91. 7Z-hexadecenoyl-CoA => 2E,7Z-hexadacadienoyl-CoA (Rhea 47433)
92. 2E,7Z-hexadacadienoyl-CoA => 3S-Hydroxy-7Z-hexadecenoyl-CoA (Rhea 47437)
93. 3S-Hydroxy-7Z-hexadecenoyl-CoA => 3-oxo-7Z-hexadecenoyl-CoA
94. 3-oxo-7Z-hexadecenoyl-CoA => 5Z-tetradecenoyl-CoA (Rhea 47445)
95. 5Z-tetradecenoyl-CoA => 2E,5Z-tetradecadienoyl-CoA (catalysed by ACADL; Rhea 47449)
96. 2E,5Z-tetradecadienoyl-CoA => 3S-hydroxy-5Z-tetradecadienoyl-CoA
97. 3S-hydroxy-5Z-tetradecadienoyl-CoA => 3-oxo-5Z-tetradecenoyl-CoA (Rhea 47457)
98. 3-oxo-5Z-tetradecenoyl-CoA => 3Z-dodecenoyl-CoA (catalysed by ACAA2; Rhea 47461)
99. 3Z-dodecenoyl-CoA => 2E-Dodecenoyl-CoA (catalysed by ECI1; PMID 7818490)
100. 5Z,8Z,11Z,14Z,17Z-eicosapentaenoic acid => 5Z,8Z,11Z,14Z,17Z-eicosapentaenoyl-CoA (catalysed by ACSL3; Rhea 67848)
101. 5Z,8Z,11Z,14Z,17Z-eicosapentaenoyl-CoA => 2E,5Z,8Z,11Z,14Z,17Z-eicosahexaenoyl-CoA
102. 2E,5Z,8Z,11Z,14Z,17Z-eicosahexaenoyl-CoA => 3S-Hydroxy-5Z,8Z,11Z,14Z,17Z-eicosapentaenoyl-CoA
103. 3S-Hydroxy-5Z,8Z,11Z,14Z,17Z-eicosapentaenoyl-CoA => 3-oxo-Hydroxy-5Z,8Z,11Z,14Z,17Z-eicosapentaenoyl-CoA
104. 3-oxo-Hydroxy-5Z,8Z,11Z,14Z,17Z-eicosapentaenoyl-CoA => 3Z,6Z,9Z,12Z,15Z-octadecapentaenoyl-CoA
105. 3Z,6Z,9Z,12Z,15Z-octadecapentaenoyl-CoA => 2E,6Z,9Z,12Z,15Z-octadecapentaenoyl-CoA
106. 2E,6Z,9Z,12Z,15Z-octadecapentaenoyl-CoA => 3S-Hydroxy-6Z,9Z,12Z,15Z-octadecatetraenoyl-CoA
107. 3S-Hydroxy-6Z,9Z,12Z,15Z-octadecatetraenoyl-CoA => 3-oxo-6Z,9Z,12Z,15Z-octadecatetraenoyl-CoA
108. 3-oxo-6Z,9Z,12Z,15Z-octadecatetraenoyl-CoA => 4Z,7Z,10Z,13Z-hexadecatetraenoyl-CoA
109. 4Z,7Z,10Z,13Z-hexadecatetraenoyl-CoA => 2E,4Z,7Z,10Z,13Z-hexadecapentaenoyl-CoA
110. 2E,4Z,7Z,10Z,13Z-hexadecapentaenoyl-CoA => 3E,7Z,10Z,13Z-hexadecatetraenoyl-CoA
111. 3E,7Z,10Z,13Z-hexadecatetraenoyl-CoA => 2E,7Z,10Z,13Z-hexadecatetraenoyl-CoA
112. 2E,7Z,10Z,13Z-hexadecatetraenoyl-CoA => 3S-Hydroxy-7Z,10Z,13Z-hexadecatrienoyl-CoA (catalysed by ECHS1; PMID 26251176)
113. 3S-Hydroxy-7Z,10Z,13Z-hexadecatrienoyl-CoA => 3oxo-7Z,10Z,13Z-hexadecatrienoyl-CoA (catalysed by HSD17B10; PMID 9553139)
114. 3oxo-7Z,10Z,13Z-hexadecatrienoyl-CoA => 5Z,8Z,11Z-tetradecatrienoyl-CoA (catalysed by ACAA2)
115. 5Z,8Z,11Z-tetradecatrienoyl-CoA => 2E,5Z,8Z,11Z-tetradecatetraenoyl-CoA (catalysed by ACADSB; PMID 7698750)
116. 2E,5Z,8Z,11Z-tetradecatetraenoyl-CoA => 3S-Hydroxy-5Z,8Z,11Z-tetradecatrienoyl-CoA (catalysed by ECHS1; PMID 26251176)
117. 3S-Hydroxy-5Z,8Z,11Z-tetradecatrienoyl-CoA => 3-oxo-5Z,8Z,11Z-tetradecatrienoyl-CoA (catalysed by HSD17B10; PMID 9553139)
118. 3-oxo-5Z,8Z,11Z-tetradecatrienoyl-CoA => 3Z,6Z,9Z-dodecatrienoyl-CoA (catalysed by ACAA2)
119. 3Z,6Z,9Z-dodecatrienoyl-CoA => 2E,6Z,9Z-dodecatrienoyl-CoA (catalysed by ECI1; PMID 7818490)
120. 2E,6Z,9Z-dodecatrienoyl-CoA => 3S-Hydroxy-dodecadienoyl-CoA (catalysed by ECHS1; PMID 26251176)
121. 3S-Hydroxy-dodecadienoyl-CoA => 3-oxo-dodecadienoyl-CoA (catalysed by HSD17B10; PMID 9553139)
122. 3-oxo-dodecadienoyl-CoA => 4Z,7Z-decadienoyl-CoA (catalysed by ACAA2)
123. 4Z,7Z-decadienoyl-CoA => 2E,4Z,7Z-decatrienoyl-CoA (catalysed by ACADSB; PMID 7698750)
124. 2E,4Z,7Z-decatrienoyl-CoA => 3E,7Z-decadienoyl-CoA (catalysed by DECR1; PMID 15531764)
125. 3E,7Z-decadienoyl-CoA => 2E,7Z-decadienoyl-CoA (catalysed by ECI1; PMID 7818490)
126. 2E,7Z-decadienoyl-CoA => 3S-Hydroxy-7Z-decenoyl-CoA (catalysed by ECHS1; PMID 26251176)
127. 3S-Hydroxy-7Z-decenoyl-CoA => 3-oxo-7Z-decenoyl-CoA (catalysed by HSD17B10; PMID 9553139)
128. 3-oxo-7Z-decenoyl-CoA is linked to 5Z-octenoyl-CoA (catalysed by ACAA2; 3-ketoacyl-CoA thiolase)
129. 5Z-octenoyl-CoA is linked to 2E,5Z-octadienoyl-CoA (catalysed by ACADSB; acyl-CoA dehydrogenase; PMID 7698750)
130. 2E,5Z-octadienoyl-CoA is linked to 3S-Hydroxy-5Z-octenoyl-CoA (catalysed by ECHS1; enoyl-CoA hydratase; PMID 26251176)
131. 3S-Hydroxy-5Z-octenoyl-CoA is linked to 3-oxo-5Z-octenoyl-CoA (catalysed by HSD17B10; 3-hydroxyacyl-CoA dehydrogenase; PMID 9553139)
132. 3-oxo-5Z-octenoyl-CoA => 3Z-hexenoyl-CoA (catalysed by ACAA2)
133. 3Z-hexenoyl-CoA => 2E-hexenoyl-CoA (catalysed by ECI1; Rhea 457749; PMID 7818490)
134. Docosahexaenoic acid => docosahexaenoyl-CoA (Rhea 44932)
135. docosahexaenoyl-CoA => 2E,4E,7Z,10Z,13Z,16Z,19Z-Docosaheptaenoyl-CoA
136. 2E,4E,7Z,10Z,13Z,16Z,19Z-Docosaheptaenoyl-CoA => 3E,7Z,10Z,13Z,16Z,19Z-docosahexaenoyl-CoA
137. 3E,7Z,10Z,13Z,16Z,19Z-docosahexaenoyl-CoA => 2E,7Z,10Z,13Z,16Z,19Z-docosahexaenoyl-CoA
138. 2E,7Z,10Z,13Z,16Z,19Z-docosahexaenoyl-CoA => 3S-hydroxy-7Z,10Z,13Z,16Z,19Z-docosapentaenoyl-CoA
139. 3S-hydroxy-7Z,10Z,13Z,16Z,19Z-docosapentaenoyl-CoA => 3-oxo-7Z,10Z,13Z,16Z,19Z-docosapentaenoyl-CoA
140. 3-oxo-7Z,10Z,13Z,16Z,19Z-docosapentaenoyl-CoA => 5Z,8Z,11Z,14Z,17Z-eicosapentaenoyl-CoA
141. alpha-Linolenic acid => 9Z,12Z,15Z-octadecatrienoyl-CoA
142. 9Z,12Z,15Z-octadecatrienoyl-CoA => 2E,9Z,12Z,15Z-octadecatetraenoyl-CoA
143. 2E,9Z,12Z,15Z-octadecatetraenoyl-CoA => 3S-hydroxy-9Z,12Z,15Z-octadecatrienoyl-CoA
144. 3S-hydroxy-9Z,12Z,15Z-octadecatrienoyl-CoA => 3-oxo-9Z,12Z,15Z-octadecatrienoyl-CoA
145. 3-oxo-9Z,12Z,15Z-octadecatrienoyl-CoA => 7Z,10Z,13Z-hexadecatrienoyl-CoA
146. 7Z,10Z,13Z-hexadecatrienoyl-CoA => 2E,7Z,10Z,13Z-hexadecatetraenoyl-CoA

Genes and proteins (9): EHHADH, ACSL3, ECHS1, DECR1, ACADL, ECI1, ACAA2, HSD17B10, ACADSB

Metabolites: Stearoyl-CoA, 2E-Octadecenoyl-CoA, 3S-hydroxystearoyl-CoA, 3-oxostearoyl-CoA, Palmitoyl-CoA, 2E-hexadecenoyl-CoA, 3S-hydroxypalmitoyl-CoA, 3-oxopalmitoyl-CoA, myristoyl-CoA, 2E-tetradecenoyl-CoA, 3S-Hydroxymyristoyl-CoA, 3-oxo-myristoyl-CoA, Lauroyl-CoA, 2E-Dodecenoyl-CoA, 3S-hydroxylauroyl-CoA, 3-oxo-lauroyl-CoA, Decanoyl-CoA, 2E-Decenoyl-CoA, 3S-hydroxy-decanoyl-CoA, 3-oxo-decanoyl-CoA, Octanoyl-CoA, 2E-octanoyl-CoA, 3S-hydroxy-octanoyl-CoA, 3-oxo-octanoyl-CoA, Hexanoyl-CoA, 2E-hexenoyl-CoA, 3S-hydroxyhexanoyl-CoA, 3-Oxohexanoyl-CoA, Butyryl-CoA, 2E-butanoyl-CoA, 3S-hydroxybutanoyl-CoA, 3-oxo-butanoyl-CoA, Acetyl-CoA, oleoyl-CoA, 2E,9Z-octadecadienoyl-CoA, 3S-Hydroxy-oleoyl-CoA, 3-oxo-oleoyl-CoA, 7Z-hexadecenoyl-CoA, 2E,7Z-hexadacadienoyl-CoA, 3S-Hydroxy-7Z-hexadecenoyl-CoA, 3-oxo-7Z-hexadecenoyl-CoA, 5Z-tetradecenoyl-CoA, 2E,5Z-tetradecadienoyl-CoA, 3S-hydroxy-5Z-tetradecadienoyl-CoA, 3-oxo-5Z-tetradecenoyl-CoA, 3Z-dodecenoyl-CoA, Linoleoyl-CoA, (2E,9Z,12Z)-octadecatrienoyl-CoA, 3S-hydroxy-9Z,12Z-octadecadienoyl-CoA, (9Z,12Z)-3-oxolinoleoyl-CoA, 7Z,10Z-hexadecadienoyl-CoA, 2E,7Z,10Z-hexadecatrienoyl-CoA, 3S-hydroxy-7Z,10Z-hexadecadienoyl-CoA, 3-oxo-7Z,10Z-hexadecadienoyl-CoA, 5Z,8Z-tetradecadienoyl-CoA, 2E,5Z,8Z-tetradecatrienoyl-CoA, 3S-hydroxy-5Z,8Z-tetradecadienoyl-CoA, 3-oxo-5Z,8Z-tetradecadienoyl-CoA, 3Z,6Z-dodecadienoyl-CoA, 2E,6Z-dodecadienoyl-CoA, 3S-Hydroxy-6Z-dodecenoyl-CoA, 3-oxo-6Z-dodecenoyl-CoA, 4Z-decenoyl-CoA, 2E,4Z-decadienoyl-CoA, 3E-decenoyl-CoA, Arachidonyl-CoA, 2E,5Z,8Z,11Z,14Z-eicosapentaenoyl-CoA, 3S-Hydroxy-arachidonoyl-CoA, 3-oxo-arachidonoyl-CoA, 3Z,6Z,9Z,12Z-octadecatetraenoyl-CoA, 4Z,7Z,10Z-hexadecatrienoyl-CoA, 2E,4Z,7Z,10Z-hexadecatetraenoyl-CoA, 3E,7Z,10Z-hexadecatrienoyl-CoA, 9Z,12Z,15Z-octadecatrienoyl-CoA, 2E,9Z,12Z,15Z-octadecatetraenoyl-CoA, 3S-hydroxy-9Z,12Z,15Z-octadecatrienoyl-CoA, 3-oxo-9Z,12Z,15Z-octadecatrienoyl-CoA, 7Z,10Z,13Z-hexadecatrienoyl-CoA, 2E,7Z,10Z,13Z-hexadecatetraenoyl-CoA, 3S-Hydroxy-7Z,10Z,13Z-hexadecatrienoyl-CoA, 3oxo-7Z,10Z,13Z-hexadecatrienoyl-CoA, 5Z,8Z,11Z-tetradecatrienoyl-CoA, 2E,5Z,8Z,11Z-tetradecatetraenoyl-CoA, 3S-Hydroxy-5Z,8Z,11Z-tetradecatrienoyl-CoA, 3-oxo-5Z,8Z,11Z-tetradecatrienoyl-CoA, 3Z,6Z,9Z-dodecatrienoyl-CoA, 2E,6Z,9Z-dodecatrienoyl-CoA, 3S-Hydroxy-dodecadienoyl-CoA, 3-oxo-dodecadienoyl-CoA, 4Z,7Z-decadienoyl-CoA, 2E,4Z,7Z-decatrienoyl-CoA, 3E,7Z-decadienoyl-CoA, 2E,7Z-decadienoyl-CoA, 3S-Hydroxy-7Z-decenoyl-CoA, 3-oxo-7Z-decenoyl-CoA, 5Z-octenoyl-CoA, 2E,5Z-octadienoyl-CoA, 3S-Hydroxy-5Z-octenoyl-CoA, 3-oxo-5Z-octenoyl-CoA, 3Z-hexenoyl-CoA, gamma-linolenoyl-CoA, 2E,6Z,9Z,12Z-octadecatetraenoyl-CoA, 3S-hydroxy-gamma-linoleoyl-CoA, 3-oxo-gamma-linoleoyl-CoA, 9-palmitoleoyl-CoA, 2E-9Z-hexadecadienoyl-CoA, 3S-Hydroxy-9Z-hexadecenoyl-CoA, 3-oxo-9Z-hexadecenoyl-CoA, 7Z-tetradecenoyl-CoA, 2E,7Z-tetradecadienoyl-CoA, 3S-hydroxy-7Z-tetradecadienoyl-CoA, 3-oxo-7Z-tetradecadienoyl-CoA, 5Z-dodecenoyl-CoA, 2E,5Z-dodecadienoyl-CoA, 3S-Hydroxy-5Z-dodecenoyl-CoA,
3-oxo-5Z-dodecenoyl-CoA, 3Z-decenoyl-CoA, docosahexaenoyl-CoA, 2E,4E,7Z,10Z,13Z,16Z,19Z-Docosaheptaenoyl-CoA, 3E,7Z,10Z,13Z,16Z,19Z-docosahexaenoyl-CoA, 2E,7Z,10Z,13Z,16Z,19Z-docosahexaenoyl-CoA, 3S-hydroxy-7Z,10Z,13Z,16Z,19Z-docosapentaenoyl-CoA, 3-oxo-7Z,10Z,13Z,16Z,19Z-docosapentaenoyl-CoA, 5Z,8Z,11Z,14Z,17Z-eicosapentaenoyl-CoA, 2E,5Z,8Z,11Z,14Z,17Z-eicosahexaenoyl-CoA, 3S-Hydroxy-5Z,8Z,11Z,14Z,17Z-eicosapentaenoyl-CoA, 3-oxo-Hydroxy-5Z,8Z,11Z,14Z,17Z-eicosapentaenoyl-CoA, 3Z,6Z,9Z,12Z,15Z-octadecapentaenoyl-CoA, 2E,6Z,9Z,12Z,15Z-octadecapentaenoyl-CoA, 3S-Hydroxy-6Z,9Z,12Z,15Z-octadecatetraenoyl-CoA, 3-oxo-6Z,9Z,12Z,15Z-octadecatetraenoyl-CoA, 4Z,7Z,10Z,13Z-hexadecatetraenoyl-CoA, 2E,4Z,7Z,10Z,13Z-hexadecapentaenoyl-CoA, 3E,7Z,10Z,13Z-hexadecatetraenoyl-CoA, Lauric acid, Myristic acid, Palmitic acid, 9Z-palmitoleic acid, Stearic acid, Oleic acid, Linoleic acid, alpha-Linolenic acid, gamma-Linolenic acid, Arachidonic acid, 5Z,8Z,11Z,14Z,17Z-eicosapentaenoic acid, Docosahexaenoic acid

Literature for components:
- DECR1: PMID 15531764
- ECI1: PMID 7818490
- ACAA2: PMID 25478839
- HSD17B10: PMID 8687463
- ACADSB: PMID 7698750
References:
- Takahashi Y et al. (1994) Delta 3, delta 2-enoyl-CoA isomerase is the protein that copurifies with human glutathione S-transferases from S-hexylglutathione affinity matrices. Biochem J. PMID 7818490
- Vredendaal PJ et al. (1996) Human short-chain L-3-hydroxyacyl-CoA dehydrogenase: cloning and characterization of the coding sequence. Biochem Biophys Res Commun. PMID 8687463
- Kiema TR et al. (2014) The crystal structure of human mitochondrial 3-ketoacyl-CoA thiolase (T1): insight into the reaction mechanism of its thiolase and thioesterase activities. Acta Crystallogr D Biol Crystallogr. PMID 25478839
- He XY et al. (1998) A human brain L-3-hydroxyacyl-coenzyme A dehydrogenase is identical to an amyloid beta-peptide-binding protein involved in Alzheimer's disease. J Biol Chem. PMID 9553139
- Alphey MS et al. (2005) Structure and reactivity of human mitochondrial 2,4-dienoyl-CoA reductase: enzyme-ligand interactions in a distinctive short-chain reductase active site. J Biol Chem. PMID 15531764
- Yamada K et al. (2015) Clinical, biochemical and metabolic characterisation of a mild form of human short-chain enoyl-CoA hydratase deficiency: significance of increased N-acetyl-S-(2-carboxypropyl)cysteine excretion. J Med Genet. PMID 26251176
- Rozen R et al. (1994) Isolation and expression of a cDNA encoding the precursor for a novel member (ACADSB) of the acyl-CoA dehydrogenase gene family. Genomics. PMID 7698750